Fatty acid biosynthesis in Trichinella zimbabwensis

Class: Lipid metabolism. Proteins placed by automatic annotation (unreviewed entries).

Member: 3-hydroxyacyl-[acyl-carrier-protein] dehydratase (EC 4.2.1.59); 3-oxoacyl-[acyl-carrier-protein] reductase (EC 1.1.1.100); beta-ketoacyl-[acyl-carrier-protein] synthase I (EC 2.3.1.41); enoyl-[acyl-carrier-protein] reductase (NADPH, Re-specific) (EC 1.3.1.39); enoyl-[acyl-carrier-protein] reductase (EC 1.3.1.104); oleoyl-[acyl-carrier-protein] hydrolase (EC 3.1.2.14); [acyl-carrier-protein] S-acetyltransferase (EC 2.3.1.38). Genes: Fasn (T11_9269, A0A0V1HDA4)
  a (3R)-hydroxyacyl-[ACP] = a (2E)-enoyl-[ACP] + H2O [RHEA:13097]
  (3R)-hydroxydecanoyl-[ACP] = (2E)-decenoyl-[ACP] + H2O [RHEA:41860]
  a (3R)-hydroxyacyl-[ACP] + NADP(+) = a 3-oxoacyl-[ACP] + NADPH + H(+) [RHEA:17397]
  a fatty acyl-[ACP] + malonyl-[ACP] + H(+) = a 3-oxoacyl-[ACP] + holo-[ACP] + CO2 [RHEA:22836]
  hexanoyl-[ACP] + malonyl-[ACP] + H(+) = 3-oxooctanoyl-[ACP] + holo-[ACP] + CO2 [RHEA:41836]
  decanoyl-[ACP] + malonyl-[ACP] + H(+) = 3-oxododecanoyl-[ACP] + holo-[ACP] + CO2 [RHEA:41868]
  dodecanoyl-[ACP] + malonyl-[ACP] + H(+) = 3-oxotetradecanoyl-[ACP] + holo-[ACP] + CO2 [RHEA:41884]
  octanoyl-[ACP] + malonyl-[ACP] + H(+) = 3-oxodecanoyl-[ACP] + holo-[ACP] + CO2 [RHEA:41852]
  tetradecanoyl-[ACP] + malonyl-[ACP] + H(+) = 3-oxohexadecanoyl-[ACP] + holo-[ACP] + CO2 [RHEA:41900]
  butanoyl-[ACP] + malonyl-[ACP] + H(+) = 3-oxohexanoyl-[ACP] + holo-[ACP] + CO2 [RHEA:41820]
  a 2,3-saturated acyl-[ACP] + NADP(+) = a (2E)-enoyl-[ACP] + NADPH + H(+) [RHEA:22564]
  (3R)-hydroxyhexadecanoyl-[ACP] = (2E)-hexadecenoyl-[ACP] + H2O [RHEA:41908]
  3-oxohexadecanoyl-[ACP] + NADPH + H(+) = (3R)-hydroxyhexadecanoyl-[ACP] + NADP(+) [RHEA:41904]
  3-oxohexanoyl-[ACP] + NADPH + H(+) = (3R)-hydroxyhexanoyl-[ACP] + NADP(+) [RHEA:41824]
  hexadecanoyl-[ACP] + malonyl-[ACP] + H(+) = 3-oxooctadecanoyl-[ACP] + holo-[ACP] + CO2 [RHEA:41916]
  (3R)-hydroxybutanoyl-[ACP] = (2E)-butenoyl-[ACP] + H2O [RHEA:41808]
  (3R)-hydroxydodecanoyl-[ACP] = (2E)-dodecenoyl-[ACP] + H2O [RHEA:41876]
  (3R)-hydroxytetradecanoyl-[ACP] = (2E)-tetradecenoyl-[ACP] + H2O [RHEA:41892]
  3-oxooctanoyl-[ACP] + NADPH + H(+) = (3R)-hydroxyoctanoyl-[ACP] + NADP(+) [RHEA:41840]
  (3R)-hydroxyoctanoyl-[ACP] = (2E)-octenoyl-[ACP] + H2O [RHEA:41844]
  (2E)-butenoyl-[ACP] + NADPH + H(+) = butanoyl-[ACP] + NADP(+) [RHEA:41812]
  (3R)-hydroxyhexanoyl-[ACP] = (2E)-hexenoyl-[ACP] + H2O [RHEA:41828]
  3-oxodecanoyl-[ACP] + NADPH + H(+) = (3R)-hydroxydecanoyl-[ACP] + NADP(+) [RHEA:41856]
  3-oxobutanoyl-[ACP] + NADPH + H(+) = (3R)-hydroxybutanoyl-[ACP] + NADP(+) [RHEA:41804]
  tetradecanoyl-[ACP] + H2O = tetradecanoate + holo-[ACP] + H(+) [RHEA:30123]
  hexadecanoyl-[ACP] + H2O = hexadecanoate + holo-[ACP] + H(+) [RHEA:41932]
  3-oxooctadecanoyl-[ACP] + NADPH + H(+) = (3R)-hydroxyoctadecanoyl-[ACP] + NADP(+) [RHEA:41920]
  acetyl-[ACP] + malonyl-[ACP] + H(+) = 3-oxobutanoyl-[ACP] + holo-[ACP] + CO2 [RHEA:41800]
  3-oxotetradecanoyl-[ACP] + NADPH + H(+) = (3R)-hydroxytetradecanoyl-[ACP] + NADP(+) [RHEA:41888]
  holo-[ACP] + acetyl-CoA = acetyl-[ACP] + CoA [RHEA:41788]
  (2E)-hexenoyl-[ACP] + NADPH + H(+) = hexanoyl-[ACP] + NADP(+) [RHEA:41832]
  (2E)-hexadecenoyl-[ACP] + NADPH + H(+) = hexadecanoyl-[ACP] + NADP(+) [RHEA:41912]
  3-oxododecanoyl-[ACP] + NADPH + H(+) = (3R)-hydroxydodecanoyl-[ACP] + NADP(+) [RHEA:41872]
  (2E)-tetradecenoyl-[ACP] + NADPH + H(+) = tetradecanoyl-[ACP] + NADP(+) [RHEA:41896]
  (2E)-octadecenoyl-[ACP] + NADPH + H(+) = octadecanoyl-[ACP] + NADP(+) [RHEA:41928]
  (2E)-octenoyl-[ACP] + NADPH + H(+) = octanoyl-[ACP] + NADP(+) [RHEA:41848]
  (3R)-hydroxyoctadecanoyl-[ACP] = (2E)-octadecenoyl-[ACP] + H2O [RHEA:41924]
  (2E)-decenoyl-[ACP] + NADPH + H(+) = decanoyl-[ACP] + NADP(+) [RHEA:41864]
  (2E)-dodecenoyl-[ACP] + NADPH + H(+) = dodecanoyl-[ACP] + NADP(+) [RHEA:41880]
Member: 3-hydroxyacyl-[acyl-carrier-protein] dehydratase (EC 4.2.1.59); 3-oxoacyl-[acyl-carrier-protein] reductase (EC 1.1.1.100); beta-ketoacyl-[acyl-carrier-protein] synthase I (EC 2.3.1.41); enoyl-[acyl-carrier-protein] reductase (NADPH, Re-specific) (EC 1.3.1.39); enoyl-[acyl-carrier-protein] reductase (EC 1.3.1.104); oleoyl-[acyl-carrier-protein] hydrolase (EC 3.1.2.14); [acyl-carrier-protein] S-acetyltransferase (EC 2.3.1.38). Genes: Fasn (T11_9269, A0A0V1HDH2)
  a (3R)-hydroxyacyl-[ACP] = a (2E)-enoyl-[ACP] + H2O [RHEA:13097]
  (3R)-hydroxydecanoyl-[ACP] = (2E)-decenoyl-[ACP] + H2O [RHEA:41860]
  a (3R)-hydroxyacyl-[ACP] + NADP(+) = a 3-oxoacyl-[ACP] + NADPH + H(+) [RHEA:17397]
  a fatty acyl-[ACP] + malonyl-[ACP] + H(+) = a 3-oxoacyl-[ACP] + holo-[ACP] + CO2 [RHEA:22836]
  decanoyl-[ACP] + malonyl-[ACP] + H(+) = 3-oxododecanoyl-[ACP] + holo-[ACP] + CO2 [RHEA:41868]
  tetradecanoyl-[ACP] + malonyl-[ACP] + H(+) = 3-oxohexadecanoyl-[ACP] + holo-[ACP] + CO2 [RHEA:41900]
  octanoyl-[ACP] + malonyl-[ACP] + H(+) = 3-oxodecanoyl-[ACP] + holo-[ACP] + CO2 [RHEA:41852]
  hexanoyl-[ACP] + malonyl-[ACP] + H(+) = 3-oxooctanoyl-[ACP] + holo-[ACP] + CO2 [RHEA:41836]
  dodecanoyl-[ACP] + malonyl-[ACP] + H(+) = 3-oxotetradecanoyl-[ACP] + holo-[ACP] + CO2 [RHEA:41884]
  butanoyl-[ACP] + malonyl-[ACP] + H(+) = 3-oxohexanoyl-[ACP] + holo-[ACP] + CO2 [RHEA:41820]
  a 2,3-saturated acyl-[ACP] + NADP(+) = a (2E)-enoyl-[ACP] + NADPH + H(+) [RHEA:22564]
  (3R)-hydroxyhexadecanoyl-[ACP] = (2E)-hexadecenoyl-[ACP] + H2O [RHEA:41908]
  3-oxooctanoyl-[ACP] + NADPH + H(+) = (3R)-hydroxyoctanoyl-[ACP] + NADP(+) [RHEA:41840]
  (3R)-hydroxyhexanoyl-[ACP] = (2E)-hexenoyl-[ACP] + H2O [RHEA:41828]
  3-oxodecanoyl-[ACP] + NADPH + H(+) = (3R)-hydroxydecanoyl-[ACP] + NADP(+) [RHEA:41856]
  3-oxohexanoyl-[ACP] + NADPH + H(+) = (3R)-hydroxyhexanoyl-[ACP] + NADP(+) [RHEA:41824]
  hexadecanoyl-[ACP] + malonyl-[ACP] + H(+) = 3-oxooctadecanoyl-[ACP] + holo-[ACP] + CO2 [RHEA:41916]
  (3R)-hydroxytetradecanoyl-[ACP] = (2E)-tetradecenoyl-[ACP] + H2O [RHEA:41892]
  3-oxobutanoyl-[ACP] + NADPH + H(+) = (3R)-hydroxybutanoyl-[ACP] + NADP(+) [RHEA:41804]
  (3R)-hydroxybutanoyl-[ACP] = (2E)-butenoyl-[ACP] + H2O [RHEA:41808]
  (2E)-butenoyl-[ACP] + NADPH + H(+) = butanoyl-[ACP] + NADP(+) [RHEA:41812]
  (3R)-hydroxydodecanoyl-[ACP] = (2E)-dodecenoyl-[ACP] + H2O [RHEA:41876]
  (3R)-hydroxyoctanoyl-[ACP] = (2E)-octenoyl-[ACP] + H2O [RHEA:41844]
  3-oxohexadecanoyl-[ACP] + NADPH + H(+) = (3R)-hydroxyhexadecanoyl-[ACP] + NADP(+) [RHEA:41904]
  tetradecanoyl-[ACP] + H2O = tetradecanoate + holo-[ACP] + H(+) [RHEA:30123]
  3-oxooctadecanoyl-[ACP] + NADPH + H(+) = (3R)-hydroxyoctadecanoyl-[ACP] + NADP(+) [RHEA:41920]
  holo-[ACP] + acetyl-CoA = acetyl-[ACP] + CoA [RHEA:41788]
  hexadecanoyl-[ACP] + H2O = hexadecanoate + holo-[ACP] + H(+) [RHEA:41932]
  (2E)-tetradecenoyl-[ACP] + NADPH + H(+) = tetradecanoyl-[ACP] + NADP(+) [RHEA:41896]
  (2E)-hexenoyl-[ACP] + NADPH + H(+) = hexanoyl-[ACP] + NADP(+) [RHEA:41832]
  (2E)-hexadecenoyl-[ACP] + NADPH + H(+) = hexadecanoyl-[ACP] + NADP(+) [RHEA:41912]
  (2E)-octadecenoyl-[ACP] + NADPH + H(+) = octadecanoyl-[ACP] + NADP(+) [RHEA:41928]
  acetyl-[ACP] + malonyl-[ACP] + H(+) = 3-oxobutanoyl-[ACP] + holo-[ACP] + CO2 [RHEA:41800]
  3-oxotetradecanoyl-[ACP] + NADPH + H(+) = (3R)-hydroxytetradecanoyl-[ACP] + NADP(+) [RHEA:41888]
  3-oxododecanoyl-[ACP] + NADPH + H(+) = (3R)-hydroxydodecanoyl-[ACP] + NADP(+) [RHEA:41872]
  (2E)-decenoyl-[ACP] + NADPH + H(+) = decanoyl-[ACP] + NADP(+) [RHEA:41864]
  (2E)-dodecenoyl-[ACP] + NADPH + H(+) = dodecanoyl-[ACP] + NADP(+) [RHEA:41880]
  (2E)-octenoyl-[ACP] + NADPH + H(+) = octanoyl-[ACP] + NADP(+) [RHEA:41848]
  (3R)-hydroxyoctadecanoyl-[ACP] = (2E)-octadecenoyl-[ACP] + H2O [RHEA:41924]
Member: 3-hydroxyacyl-[acyl-carrier-protein] dehydratase (EC 4.2.1.59); 3-oxoacyl-[acyl-carrier-protein] reductase (EC 1.1.1.100); beta-ketoacyl-[acyl-carrier-protein] synthase I (EC 2.3.1.41); enoyl-[acyl-carrier-protein] reductase (NADPH, Re-specific) (EC 1.3.1.39); enoyl-[acyl-carrier-protein] reductase (EC 1.3.1.104); [acyl-carrier-protein] S-acetyltransferase (EC 2.3.1.38); oleoyl-[acyl-carrier-protein] hydrolase (EC 3.1.2.14). Genes: Fasn (T11_9269, A0A0V1HCT2)
  a (3R)-hydroxyacyl-[ACP] = a (2E)-enoyl-[ACP] + H2O [RHEA:13097]
  (3R)-hydroxydecanoyl-[ACP] = (2E)-decenoyl-[ACP] + H2O [RHEA:41860]
  a (3R)-hydroxyacyl-[ACP] + NADP(+) = a 3-oxoacyl-[ACP] + NADPH + H(+) [RHEA:17397]
  a fatty acyl-[ACP] + malonyl-[ACP] + H(+) = a 3-oxoacyl-[ACP] + holo-[ACP] + CO2 [RHEA:22836]
  dodecanoyl-[ACP] + malonyl-[ACP] + H(+) = 3-oxotetradecanoyl-[ACP] + holo-[ACP] + CO2 [RHEA:41884]
  octanoyl-[ACP] + malonyl-[ACP] + H(+) = 3-oxodecanoyl-[ACP] + holo-[ACP] + CO2 [RHEA:41852]
  tetradecanoyl-[ACP] + malonyl-[ACP] + H(+) = 3-oxohexadecanoyl-[ACP] + holo-[ACP] + CO2 [RHEA:41900]
  hexanoyl-[ACP] + malonyl-[ACP] + H(+) = 3-oxooctanoyl-[ACP] + holo-[ACP] + CO2 [RHEA:41836]
  decanoyl-[ACP] + malonyl-[ACP] + H(+) = 3-oxododecanoyl-[ACP] + holo-[ACP] + CO2 [RHEA:41868]
  butanoyl-[ACP] + malonyl-[ACP] + H(+) = 3-oxohexanoyl-[ACP] + holo-[ACP] + CO2 [RHEA:41820]
  a 2,3-saturated acyl-[ACP] + NADP(+) = a (2E)-enoyl-[ACP] + NADPH + H(+) [RHEA:22564]
  (3R)-hydroxyhexadecanoyl-[ACP] = (2E)-hexadecenoyl-[ACP] + H2O [RHEA:41908]
  (3R)-hydroxydodecanoyl-[ACP] = (2E)-dodecenoyl-[ACP] + H2O [RHEA:41876]
  (2E)-butenoyl-[ACP] + NADPH + H(+) = butanoyl-[ACP] + NADP(+) [RHEA:41812]
  3-oxobutanoyl-[ACP] + NADPH + H(+) = (3R)-hydroxybutanoyl-[ACP] + NADP(+) [RHEA:41804]
  3-oxohexadecanoyl-[ACP] + NADPH + H(+) = (3R)-hydroxyhexadecanoyl-[ACP] + NADP(+) [RHEA:41904]
  (3R)-hydroxyoctanoyl-[ACP] = (2E)-octenoyl-[ACP] + H2O [RHEA:41844]
  3-oxohexanoyl-[ACP] + NADPH + H(+) = (3R)-hydroxyhexanoyl-[ACP] + NADP(+) [RHEA:41824]
  hexadecanoyl-[ACP] + malonyl-[ACP] + H(+) = 3-oxooctadecanoyl-[ACP] + holo-[ACP] + CO2 [RHEA:41916]
  3-oxooctanoyl-[ACP] + NADPH + H(+) = (3R)-hydroxyoctanoyl-[ACP] + NADP(+) [RHEA:41840]
  (3R)-hydroxyhexanoyl-[ACP] = (2E)-hexenoyl-[ACP] + H2O [RHEA:41828]
  3-oxodecanoyl-[ACP] + NADPH + H(+) = (3R)-hydroxydecanoyl-[ACP] + NADP(+) [RHEA:41856]
  (3R)-hydroxytetradecanoyl-[ACP] = (2E)-tetradecenoyl-[ACP] + H2O [RHEA:41892]
  (3R)-hydroxybutanoyl-[ACP] = (2E)-butenoyl-[ACP] + H2O [RHEA:41808]
  (2E)-decenoyl-[ACP] + NADPH + H(+) = decanoyl-[ACP] + NADP(+) [RHEA:41864]
  (2E)-dodecenoyl-[ACP] + NADPH + H(+) = dodecanoyl-[ACP] + NADP(+) [RHEA:41880]
  acetyl-[ACP] + malonyl-[ACP] + H(+) = 3-oxobutanoyl-[ACP] + holo-[ACP] + CO2 [RHEA:41800]
  3-oxotetradecanoyl-[ACP] + NADPH + H(+) = (3R)-hydroxytetradecanoyl-[ACP] + NADP(+) [RHEA:41888]
  (2E)-octenoyl-[ACP] + NADPH + H(+) = octanoyl-[ACP] + NADP(+) [RHEA:41848]
  (3R)-hydroxyoctadecanoyl-[ACP] = (2E)-octadecenoyl-[ACP] + H2O [RHEA:41924]
  (2E)-octadecenoyl-[ACP] + NADPH + H(+) = octadecanoyl-[ACP] + NADP(+) [RHEA:41928]
  (2E)-tetradecenoyl-[ACP] + NADPH + H(+) = tetradecanoyl-[ACP] + NADP(+) [RHEA:41896]
  3-oxododecanoyl-[ACP] + NADPH + H(+) = (3R)-hydroxydodecanoyl-[ACP] + NADP(+) [RHEA:41872]
  holo-[ACP] + acetyl-CoA = acetyl-[ACP] + CoA [RHEA:41788]
  3-oxooctadecanoyl-[ACP] + NADPH + H(+) = (3R)-hydroxyoctadecanoyl-[ACP] + NADP(+) [RHEA:41920]
  tetradecanoyl-[ACP] + H2O = tetradecanoate + holo-[ACP] + H(+) [RHEA:30123]
  hexadecanoyl-[ACP] + H2O = hexadecanoate + holo-[ACP] + H(+) [RHEA:41932]
  (2E)-hexenoyl-[ACP] + NADPH + H(+) = hexanoyl-[ACP] + NADP(+) [RHEA:41832]
  (2E)-hexadecenoyl-[ACP] + NADPH + H(+) = hexadecanoyl-[ACP] + NADP(+) [RHEA:41912]
Member: 3-hydroxyacyl-[acyl-carrier-protein] dehydratase (EC 4.2.1.59); 3-oxoacyl-[acyl-carrier-protein] reductase (EC 1.1.1.100); beta-ketoacyl-[acyl-carrier-protein] synthase I (EC 2.3.1.41); enoyl-[acyl-carrier-protein] reductase (NADPH, Re-specific) (EC 1.3.1.39); enoyl-[acyl-carrier-protein] reductase (EC 1.3.1.104); oleoyl-[acyl-carrier-protein] hydrolase (EC 3.1.2.14); [acyl-carrier-protein] S-acetyltransferase (EC 2.3.1.38). Genes: Fasn (T11_9269, A0A0V1HDS8)
  a (3R)-hydroxyacyl-[ACP] = a (2E)-enoyl-[ACP] + H2O [RHEA:13097]
  (3R)-hydroxydecanoyl-[ACP] = (2E)-decenoyl-[ACP] + H2O [RHEA:41860]
  a (3R)-hydroxyacyl-[ACP] + NADP(+) = a 3-oxoacyl-[ACP] + NADPH + H(+) [RHEA:17397]
  a fatty acyl-[ACP] + malonyl-[ACP] + H(+) = a 3-oxoacyl-[ACP] + holo-[ACP] + CO2 [RHEA:22836]
  dodecanoyl-[ACP] + malonyl-[ACP] + H(+) = 3-oxotetradecanoyl-[ACP] + holo-[ACP] + CO2 [RHEA:41884]
  decanoyl-[ACP] + malonyl-[ACP] + H(+) = 3-oxododecanoyl-[ACP] + holo-[ACP] + CO2 [RHEA:41868]
  octanoyl-[ACP] + malonyl-[ACP] + H(+) = 3-oxodecanoyl-[ACP] + holo-[ACP] + CO2 [RHEA:41852]
  hexanoyl-[ACP] + malonyl-[ACP] + H(+) = 3-oxooctanoyl-[ACP] + holo-[ACP] + CO2 [RHEA:41836]
  tetradecanoyl-[ACP] + malonyl-[ACP] + H(+) = 3-oxohexadecanoyl-[ACP] + holo-[ACP] + CO2 [RHEA:41900]
  butanoyl-[ACP] + malonyl-[ACP] + H(+) = 3-oxohexanoyl-[ACP] + holo-[ACP] + CO2 [RHEA:41820]
  a 2,3-saturated acyl-[ACP] + NADP(+) = a (2E)-enoyl-[ACP] + NADPH + H(+) [RHEA:22564]
  (3R)-hydroxyhexadecanoyl-[ACP] = (2E)-hexadecenoyl-[ACP] + H2O [RHEA:41908]
  3-oxobutanoyl-[ACP] + NADPH + H(+) = (3R)-hydroxybutanoyl-[ACP] + NADP(+) [RHEA:41804]
  3-oxohexanoyl-[ACP] + NADPH + H(+) = (3R)-hydroxyhexanoyl-[ACP] + NADP(+) [RHEA:41824]
  hexadecanoyl-[ACP] + malonyl-[ACP] + H(+) = 3-oxooctadecanoyl-[ACP] + holo-[ACP] + CO2 [RHEA:41916]
  (3R)-hydroxyoctanoyl-[ACP] = (2E)-octenoyl-[ACP] + H2O [RHEA:41844]
  3-oxohexadecanoyl-[ACP] + NADPH + H(+) = (3R)-hydroxyhexadecanoyl-[ACP] + NADP(+) [RHEA:41904]
  (3R)-hydroxydodecanoyl-[ACP] = (2E)-dodecenoyl-[ACP] + H2O [RHEA:41876]
  3-oxooctanoyl-[ACP] + NADPH + H(+) = (3R)-hydroxyoctanoyl-[ACP] + NADP(+) [RHEA:41840]
  (3R)-hydroxybutanoyl-[ACP] = (2E)-butenoyl-[ACP] + H2O [RHEA:41808]
  (2E)-butenoyl-[ACP] + NADPH + H(+) = butanoyl-[ACP] + NADP(+) [RHEA:41812]
  (3R)-hydroxytetradecanoyl-[ACP] = (2E)-tetradecenoyl-[ACP] + H2O [RHEA:41892]
  (3R)-hydroxyhexanoyl-[ACP] = (2E)-hexenoyl-[ACP] + H2O [RHEA:41828]
  3-oxodecanoyl-[ACP] + NADPH + H(+) = (3R)-hydroxydecanoyl-[ACP] + NADP(+) [RHEA:41856]
  acetyl-[ACP] + malonyl-[ACP] + H(+) = 3-oxobutanoyl-[ACP] + holo-[ACP] + CO2 [RHEA:41800]
  3-oxotetradecanoyl-[ACP] + NADPH + H(+) = (3R)-hydroxytetradecanoyl-[ACP] + NADP(+) [RHEA:41888]
  (2E)-decenoyl-[ACP] + NADPH + H(+) = decanoyl-[ACP] + NADP(+) [RHEA:41864]
  (2E)-dodecenoyl-[ACP] + NADPH + H(+) = dodecanoyl-[ACP] + NADP(+) [RHEA:41880]
  (2E)-tetradecenoyl-[ACP] + NADPH + H(+) = tetradecanoyl-[ACP] + NADP(+) [RHEA:41896]
  (2E)-octadecenoyl-[ACP] + NADPH + H(+) = octadecanoyl-[ACP] + NADP(+) [RHEA:41928]
  hexadecanoyl-[ACP] + H2O = hexadecanoate + holo-[ACP] + H(+) [RHEA:41932]
  3-oxododecanoyl-[ACP] + NADPH + H(+) = (3R)-hydroxydodecanoyl-[ACP] + NADP(+) [RHEA:41872]
  (2E)-hexenoyl-[ACP] + NADPH + H(+) = hexanoyl-[ACP] + NADP(+) [RHEA:41832]
  (2E)-hexadecenoyl-[ACP] + NADPH + H(+) = hexadecanoyl-[ACP] + NADP(+) [RHEA:41912]
  holo-[ACP] + acetyl-CoA = acetyl-[ACP] + CoA [RHEA:41788]
  3-oxooctadecanoyl-[ACP] + NADPH + H(+) = (3R)-hydroxyoctadecanoyl-[ACP] + NADP(+) [RHEA:41920]
  (2E)-octenoyl-[ACP] + NADPH + H(+) = octanoyl-[ACP] + NADP(+) [RHEA:41848]
  (3R)-hydroxyoctadecanoyl-[ACP] = (2E)-octadecenoyl-[ACP] + H2O [RHEA:41924]
  tetradecanoyl-[ACP] + H2O = tetradecanoate + holo-[ACP] + H(+) [RHEA:30123]
Member: very-long-chain 3-oxoacyl-CoA synthase (EC 2.3.1.199). Genes: elo-3 (T11_14609, A0A0V1H310), elo-3 (T11_15708, A0A0V1HZH5)
  a very-long-chain acyl-CoA + malonyl-CoA + H(+) = a very-long-chain 3-oxoacyl-CoA + CO2 + CoA [RHEA:32727]
Other members. Genes: NAGLU (T11_7697, A0A0V1HMJ9)
